# Campylobacter coli YH502

Carbohydrate-active enzymes of this genome, by CAZy family (locus or protein name [GenBank protein]).
Taxonomy ID: 195
Lineage: cellular organisms; Bacteria; Pseudomonadati; Campylobacterota; Epsilonproteobacteria; Campylobacterales; Campylobacteraceae; Campylobacter
Glycoside Hydrolases (GH) in 3 proteins; GlycosylTransferases (GT) in 22 proteins; Carbohydrate Esterases (CE) in 1 proteins; Carbohydrate-Binding Modules (CBM) in 2 proteins

GH23
  BU815_03885 [APT20070.1]
GH23+CBM50
  BU815_03030 [APT19910.1]
GH73
  BU815_07615 [APT20749.1]
GT2
  BU815_05385 [APT20342.1]
  BU815_07165 [APT20668.1]
  BU815_05320 [APT20331.1]
GT2+GT2
  BU815_05355 [APT20337.1]
GT4
  BU815_05360 [APT20338.1]
  BU815_05315 [APT20330.1]
  BU815_05305 [APT20328.1]
  BU815_05325 [APT20332.1]
GT8
  BU815_05365 [APT20339.1]
GT9
  BU815_05390 [APT20343.1]
  BU815_05345 [APT20335.1]
GT19
  BU815_01300 [APT19590.1]
GT28
  BU815_04850 [APT20241.1]
GT30
  BU815_03260 [APT19955.1]
GT51
  BU815_02455 [APT19802.1]
  BU815_08025 [APT20827.1]
GT66
  BU815_05310 [APT20329.1]
GT107+GT107
  BU815_07120 [APT20660.1]
GT119
  BU815_02710 [APT19847.1]
  BU815_04845 [APT20240.1]
GTnc
  BU815_06630 [APT20571.1]
  BU815_07595 [APT20745.1]
CE11
  BU815_08415 [APT20902.1]
CBM47
  BU815_07160 [APT20667.1]